# Biotin metabolism - Neisseria elongata
KEGG pathway nel00780
Organism: Neisseria elongata (Prokaryotes > Bacteria > Betaproteobacteria > Neisseria)
Genes are placed on KEGG's reference pathway by orthology. The organism may not use every step.
Class: Metabolism > Metabolism of cofactors and vitamins

[Pimeloyl-ACP biosynthesis, BioC-BioH pathway, malonyl-ACP => pimeloyl-ACP (module M00572, complete in this genome)]
(1) Malonyl-[acyl-carrier protein] => Malonyl-[acp] methyl ester. S-Adenosyl-L-methionine + Malonyl-[acyl-carrier protein] <=> S-Adenosyl-L-homocysteine + Malonyl-[acp] methyl ester (R09543, EC 2.1.1.197). Catalysed by malonyl-CoA O-methyltransferase: NELON_00775, NELON_05790.
(2) Malonyl-[acp] methyl ester => 3-Ketoglutaryl-[acp] methyl ester. Malonyl-[acp] methyl ester + Malonyl-[acyl-carrier protein] <=> 3-Ketoglutaryl-[acp] methyl ester + CO2 + Acyl-carrier protein (R10115, EC 2.3.1.179, 2.3.1.41). Catalysed by 3-oxoacyl-[acyl-carrier-protein] synthase I: NELON_03315, NELON_03805; 3-oxoacyl-[acyl-carrier-protein] synthase II: NELON_03295, NELON_01670.
(3) 3-Ketoglutaryl-[acp] methyl ester => 3-Hydroxyglutaryl-[acp] methyl ester. 3-Ketoglutaryl-[acp] methyl ester + NADPH + H+ <=> 3-Hydroxyglutaryl-[acp] methyl ester + NADP+ (R10116, EC 1.1.1.100). Catalysed by 3-oxoacyl-[acyl-carrier protein] reductase: fabG (NELON_03300), fabG (NELON_04685).
(4) 3-Hydroxyglutaryl-[acp] methyl ester => Enoylglutaryl-[acp] methyl ester. 3-Hydroxyglutaryl-[acp] methyl ester <=> Enoylglutaryl-[acp] methyl ester + H2O (R10117, EC 4.2.1.59). Catalysed by 3-hydroxyacyl-[acyl-carrier-protein] dehydratase: NELON_09615.
(5) Enoylglutaryl-[acp] methyl ester => Glutaryl-[acp] methyl ester. Enoylglutaryl-[acp] methyl ester + NADPH + H+ <=> Glutaryl-[acp] methyl ester + NADP+ (R10118, EC 1.3.1.10). Catalysed by enoyl-[acyl-carrier protein] reductase I: NELON_10485.
(6) Glutaryl-[acp] methyl ester => 3-Ketopimeloyl-[acp] methyl ester. Glutaryl-[acp] methyl ester + Malonyl-[acyl-carrier protein] <=> 3-Ketopimeloyl-[acp] methyl ester + CO2 + Acyl-carrier protein (R10119, EC 2.3.1.179, 2.3.1.41). Catalysed by 3-oxoacyl-[acyl-carrier-protein] synthase I: NELON_03315, NELON_03805; 3-oxoacyl-[acyl-carrier-protein] synthase II: NELON_03295, NELON_01670.
(7) 3-Ketopimeloyl-[acp] methyl ester => 3-Hydroxypimeloyl-[acp] methyl ester. 3-Ketopimeloyl-[acp] methyl ester + NADPH + H+ <=> 3-Hydroxypimeloyl-[acp] methyl ester + NADP+ (R10120, EC 1.1.1.100). Catalysed by 3-oxoacyl-[acyl-carrier protein] reductase: fabG.
(8) 3-Hydroxypimeloyl-[acp] methyl ester => Enoylpimeloyl-[acp] methyl ester. 3-Hydroxypimeloyl-[acp] methyl ester <=> Enoylpimeloyl-[acp] methyl ester + H2O (R10121, EC 4.2.1.59). Catalysed by 3-hydroxyacyl-[acyl-carrier-protein] dehydratase: NELON_09615.
(9) Enoylpimeloyl-[acp] methyl ester => Pimeloyl-[acyl-carrier protein] methyl ester. Enoylpimeloyl-[acp] methyl ester + NADPH + H+ <=> Pimeloyl-[acyl-carrier protein] methyl ester + NADP+ (R10122, EC 1.3.1.10). Catalysed by enoyl-[acyl-carrier protein] reductase I: NELON_10485.
(10) Pimeloyl-[acyl-carrier protein] methyl ester => Pimeloyl-[acyl-carrier protein]. Pimeloyl-[acyl-carrier protein] methyl ester + H2O <=> Pimeloyl-[acyl-carrier protein] + Methanol (R09725, EC 3.1.1.85). Catalysed by pimeloyl-[acyl-carrier protein] methyl ester esterase: NELON_01595.

[Biotin biosynthesis, pimeloyl-ACP/CoA => biotin (module M00123, partly present)]
(1) Pimeloyl-[acyl-carrier protein] => 8-Amino-7-oxononanoate. Reaction R10124. No gene is listed for this step.
(2) New starting compound: Pimeloyl-CoA => 8-Amino-7-oxononanoate. Reaction R03210. No gene is listed for this step.
(3) 8-Amino-7-oxononanoate => 7,8-Diaminononanoate. S-Adenosyl-L-methionine + 8-Amino-7-oxononanoate <=> S-Adenosyl-4-methylthio-2-oxobutanoate + 7,8-Diaminononanoate (R03231, EC 2.6.1.62). Catalysed by adenosylmethionine---8-amino-7-oxononanoate aminotransferase: NELON_02370.
(4) 7,8-Diaminononanoate => Dethiobiotin. ATP + 7,8-Diaminononanoate + CO2 <=> ADP + Orthophosphate + Dethiobiotin (R03182, EC 6.3.3.3). Catalysed by dethiobiotin synthetase: NELON_02375.
(5) Dethiobiotin => Biotin. Dethiobiotin + Sulfur donor + 2 S-Adenosyl-L-methionine + 2 e- + 2 H+ <=> Biotin + 2 L-Methionine + 2 5'-Deoxyadenosine (R01078, EC 2.8.1.6). Catalysed by biotin synthase: NELON_09235.

[Further reactions]
  8-Amino-7-(carboxyamino)nonanoate => Dethiobiotin. 8-Amino-7-(carboxyamino)nonanoate + ATP <=> Dethiobiotin + ADP + Orthophosphate (R12934, EC 6.3.3.3). Catalysed by dethiobiotin synthetase: NELON_02375.
  Biotin => Biotinyl-5'-AMP. ATP + Biotin <=> Diphosphate + Biotinyl-5'-AMP (R01074, EC 6.3.4.15). Catalysed by biotin---[acetyl-CoA-carboxylase] ligase / type III pantothenate kinase: NELON_10895.
  Biotinyl-5'-AMP => Holo-[carboxylase]. Biotinyl-5'-AMP + Apo-[carboxylase] <=> AMP + Holo-[carboxylase] (R05145, EC 6.3.4.15). Catalysed by biotin---[acetyl-CoA-carboxylase] ligase / type III pantothenate kinase: NELON_10895.

[Modules complete in this genome]
  Pimeloyl-ACP biosynthesis, BioC-BioH pathway, malonyl-ACP => pimeloyl-ACP (M00572)
